Anaplerotic Reactions in Starkeya novella DSM 506
Subsystem of EMBL GEMs Starkeya novella DSM 506, a genome-scale metabolic model of Starkeya novella DSM 506. It holds 7 reactions and 9 genes.
The model file names no subsystems; reactions are grouped by the subsystem or pathway that their identifiers have in BiGG, VMH, KEGG or MetaCyc, so a group may be only a fragment of its pathway.

1. Isocitrate lyase (ICL), EC 4.1.3.1
   Isocitrate -> Glyoxylate + Succinate  (cytosol)
   Genes: WP_013165645.1

2. Malate synthase (MALS), EC 2.3.3.9
   Acetyl-CoA + Glyoxylate + H2O -> Coenzyme A + H+ + L-Malate  (cytosol)
   Genes: WP_013165644.1

3. Malic enzyme (NADP) (ME2), EC 1.1.1.40
   L-Malate + Nicotinamide adenine dinucleotide phosphate -> CO2 + Nicotinamide adenine dinucleotide phosphate - reduced + Pyruvate  (cytosol)
   Genes: WP_013165947.1

4. Inorganic diphosphatase (PPA), EC 3.6.1.1
   H2O + Diphosphate -> H+ + 2 Phosphate  (cytosol)
   Genes: WP_013164986.1 or WP_013165782.1 or WP_013166687.1 or WP_013167627.1

5. Inorganic triphosphatase (PPA2), EC 3.6.1.25
   H2O + Inorganic triphosphate -> H+ + Phosphate + Diphosphate  (cytosol)
   Genes: WP_013165782.1 or WP_013166687.1

6. Phosphoenolpyruvate carboxylase (PPC), EC 4.1.1.31
   CO2 + H2O + Phosphoenolpyruvate -> H+ + Oxaloacetate + Phosphate  (cytosol)
   Genes: WP_013167230.1

7. Phosphoenolpyruvate carboxykinase (PPCK), EC 4.1.1.49
   ATP + Oxaloacetate -> ADP + CO2 + Phosphoenolpyruvate  (cytosol)
   Genes: WP_013169137.1